Transport, extracellular in Nitrosospira briensis C 128
Subsystem of EMBL GEMs Nitrosospira briensis C 128, a genome-scale metabolic model of Nitrosospira briensis C 128. It holds 24 reactions and 10 genes.
The model file names no subsystems; reactions are grouped by the subsystem or pathway that their identifiers have in BiGG, VMH, KEGG or MetaCyc, so a group may be only a fragment of its pathway.

1. Acetaldehyde reversible transport
   Acetaldehyde [extracellular space] <=> Acetaldehyde [cytosol]
   Genes: none (spontaneous)

2. L arganine reversible transport via proton symport
   L-Arginine [extracellular space] + H+ [extracellular space] => L-Arginine [cytosol] + H+ [cytosol]
   Genes: WP_025039579.1

3. ARGtiDF
   L-Arginine [extracellular space] <=> L-Arginine [cytosol]
   Genes: WP_025039579.1

4. L-asparate transport via proton symport (3 H)
   L-Aspartate [extracellular space] + 3 H+ [extracellular space] => L-Aspartate [cytosol] + 3 H+ [cytosol]
   Genes: WP_025039621.1

5. Benzoate transport (diffusion)
   Benzoate [extracellular space] <=> Benzoate [cytosol]
   Genes: none (spontaneous)

6. Lysine/Cadaverine antiporter
   1,5-Diaminopentane [cytosol] + H+ [extracellular space] + L-Lysine [extracellular space] => H+ [cytosol] + L-Lysine [cytosol] + 1,5-Diaminopentane [extracellular space]

7. LYStiDF
   L-Lysine [extracellular space] <=> L-Lysine [cytosol]
   Genes: WP_025039579.1

8. CO2 transporter via diffusion
   CO2 [extracellular space] <=> CO2 [cytosol]
   Genes: none (spontaneous)

9. Ethanolamine transport via diffusion  extracellular
   Ethanolamine [extracellular space] <=> Ethanolamine [cytosol]

10. Formate transport via diffusion
   Formate [extracellular space] <=> Formate [cytosol]

11. Fumarate transport via proton symport (3 H)
   Fumarate [extracellular space] + 3 H+ [extracellular space] => Fumarate [cytosol] + 3 H+ [cytosol]
   Genes: WP_025039621.1

12. H2O transport via diffusion
   H2O [extracellular space] <=> H2O [cytosol]
   Genes: none (spontaneous)

13. H2St
   Hydrogen sulfide [extracellular space] <=> Hydrogen sulfide [cytosol]
   Genes: none (spontaneous)

14. Malate transport via proton symport (3 H)
   3 H+ [extracellular space] + L-Malate [extracellular space] => 3 H+ [cytosol] + L-Malate [cytosol]
   Genes: WP_025039621.1

15. Sodium proton antiporter  HNA is 11
   Sodium [cytosol] + H+ [extracellular space] => H+ [cytosol] + Sodium [extracellular space]
   Genes: WP_025039970.1 or WP_025040057.1 or WP_025040058.1 or WP_025040059.1 or WP_025040060.1 or WP_025040062.1

16. Ammonia reversible transport
   Ammonium [extracellular space] <=> Ammonium [cytosol]
   Genes: none (spontaneous)

17. O2 transport  diffusion
   O2 [extracellular space] <=> O2 [cytosol]
   Genes: none (spontaneous)

18. Ornithine transport via diffusion
   Ornithine [extracellular space] <=> Ornithine [cytosol]
   Genes: WP_025039579.1

19. Pantothenate reversible transport via proton symport
   H+ [extracellular space] + (R)-Pantothenate [extracellular space] <=> H+ [cytosol] + (R)-Pantothenate [cytosol]

20. Spermidine transport out via proton antiport
   Spermidine [cytosol] + H+ [extracellular space] => H+ [cytosol] + Spermidine [extracellular space]
   Genes: WP_036574411.1

21. Succintate transport via proton symport (3 H)
   3 H+ [extracellular space] + Succinate [extracellular space] => 3 H+ [cytosol] + Succinate [cytosol]
   Genes: WP_025039621.1

22. Succinate transport via proton symport
   H+ [extracellular space] + Succinate [extracellular space] <=> H+ [cytosol] + Succinate [cytosol]
   Genes: WP_025039912.1

23. Xanthine reversible transport
   Xanthine [extracellular space] <=> Xanthine [cytosol]

24. Xanthosine transport in via proton symport
   H+ [extracellular space] + Xanthosine [extracellular space] <=> H+ [cytosol] + Xanthosine [cytosol]

Genes: WP_025039579.1, WP_025039621.1, WP_025039970.1, WP_025040057.1, WP_025040058.1, WP_025040059.1, WP_025040060.1, WP_025040062.1, WP_036574411.1, WP_025039912.1